TRNA-queuosine biosynthesis in Polaribacter porphyrae

Class: tRNA modification. Proteins placed by automatic annotation (unreviewed entries).

Member: tRNA-guanosine(34) preQ1 transglycosylase (EC 2.4.2.29). Genes: tgt (BTO18_02445, A0A2S7WLE9)
  7-aminomethyl-7-carbaguanine + guanosine(34) in tRNA = 7-aminomethyl-7-carbaguanosine(34) in tRNA + guanine [RHEA:24104]
Member: S-adenosylmethionine:tRNA ribosyltransferase-isomerase (EC 2.4.99.17). Genes: queA (BTO18_10290, A0A2S7WPK0)
  7-aminomethyl-7-carbaguanosine(34) in tRNA + S-adenosyl-L-methionine = epoxyqueuosine(34) in tRNA + adenine + L-methionine + 2 H(+) [RHEA:32155]
Member: epoxyqueuosine reductase (EC 1.17.99.6). Genes: queG (BTO18_09970, A0A2S7WPE5)
  epoxyqueuosine(34) in tRNA + AH2 = queuosine(34) in tRNA + A + H2O [RHEA:32159]
